# Methane metabolism - Moraxella bovoculi
KEGG pathway mbl00680
Organism: Moraxella bovoculi (Prokaryotes > Bacteria > other Gammaproteobacteria > Moraxella)
The steps and any description are KEGG's general ones. This genome's genes are matched to them by orthology.
Class: Metabolism > Energy metabolism

Serine biosynthesis, glycerate-3P => serine (module M00020, complete in this genome)
1) 3-Phospho-D-glycerate => 3-Phosphonooxypyruvate. 3-Phospho-D-glycerate + NAD+ <=> 3-Phosphonooxypyruvate + NADH + H+ (R01513, EC 1.1.1.95). Catalysed by D-3-phosphoglycerate dehydrogenase / 2-oxoglutarate reductase: AAX09_08560.
2) 3-Phosphonooxypyruvate => O-Phospho-L-serine. O-Phospho-L-serine + 2-Oxoglutarate <=> 3-Phosphonooxypyruvate + L-Glutamate (R04173, EC 2.6.1.52). Catalysed by phosphoserine aminotransferase: AAX09_04450.
3) O-Phospho-L-serine => L-Serine. O-Phospho-L-serine + H2O <=> L-Serine + Orthophosphate (R00582, EC 3.1.3.3). Catalysed by phosphoserine phosphatase: AAX09_07025.

Formaldehyde assimilation, xylulose monophosphate pathway (module M00344, partly present)
1) Formaldehyde => Glycerone. Reaction R01440. No gene is listed for this step.
2) Glycerone => Glycerone phosphate. Reaction R01011. No gene is listed for this step.
3) Glycerone phosphate <=> D-Fructose 1,6-bisphosphate. D-Fructose 1,6-bisphosphate <=> Glycerone phosphate + D-Glyceraldehyde 3-phosphate (R01068, EC 4.1.2.13). Catalysed by fructose-bisphosphate aldolase, class II: AAX09_04370.
4) D-Fructose 1,6-bisphosphate => D-Fructose 6-phosphate. D-Fructose 1,6-bisphosphate + H2O <=> D-Fructose 6-phosphate + Orthophosphate (R00762, EC 3.1.3.11). Catalysed by fructose-1,6-bisphosphatase I: AAX09_08005.

Further reactions
Glycine => L-Serine. 5,10-Methylenetetrahydrofolate + Glycine + H2O <=> Tetrahydrofolate + L-Serine (R00945, EC 2.1.2.1). Catalysed by glycine hydroxymethyltransferase: glyA (AAX09_01150).
Hydroxypyruvate => D-Glycerate. D-Glycerate + NAD+ <=> Hydroxypyruvate + NADH + H+ (R01388, EC 1.1.1.29). Catalysed by glycerate dehydrogenase: AAX09_01425.
2-Phospho-D-glycerate <=> Phosphoenolpyruvate. 2-Phospho-D-glycerate <=> Phosphoenolpyruvate + H2O (R00658, EC 4.2.1.11). Catalysed by enolase 1/2/3: eno (AAX09_06590).
Oxaloacetate => (S)-Malate. (S)-Malate + NAD+ <=> Oxaloacetate + NADH + H+ (R00342, EC 1.1.1.37). Catalysed by malate dehydrogenase: AAX09_02585.
Acetate <=> Acetyl phosphate. ATP + Acetate <=> ADP + Acetyl phosphate (R00315, EC 2.7.2.1). Catalysed by acetate kinase: AAX09_07890.
Acetyl phosphate <=> Acetyl-CoA. Acetyl-CoA + Orthophosphate <=> CoA + Acetyl phosphate (R00230, EC 2.3.1.8). Catalysed by phosphate acetyltransferase: AAX09_07885.
(2R)-3-Sulfolactate => 3-Sulfopyruvate. (2R)-3-Sulfolactate + NAD+ <=> 3-Sulfopyruvate + NADH + H+ (R07136, EC 1.1.1.37). Catalysed by malate dehydrogenase: AAX09_02585.
L-Serine => 5,10-Methylenetetrahydromethanopterin. L-Serine + 5,6,7,8-Tetrahydromethanopterin <=> 5,10-Methylenetetrahydromethanopterin + Glycine + H2O (R09099, EC 2.1.2.1). Catalysed by glycine hydroxymethyltransferase: glyA.
2-Phospho-D-glycerate <=> 3-Phospho-D-glycerate (R01518, EC 5.4.2.12). Catalysed by 2,3-bisphosphoglycerate-independent phosphoglycerate mutase: AAX09_05125.
Pyruvate => Phosphoenolpyruvate. ATP + Pyruvate + H2O <=> AMP + Phosphoenolpyruvate + Orthophosphate (R00199, EC 2.7.9.2). Catalysed by pyruvate, water dikinase: AAX09_05465.
S-(Hydroxymethyl)glutathione => S-Formylglutathione. S-(Hydroxymethyl)glutathione + NAD+ <=> S-Formylglutathione + NADH + H+ (R06983, EC 1.1.1.284). Catalysed by S-(hydroxymethyl)glutathione dehydrogenase / alcohol dehydrogenase: AAX09_05770.
S-Formylglutathione => Formate. S-Formylglutathione + H2O <=> Formate + Glutathione (R00527, EC 3.1.2.12). Catalysed by S-formylglutathione hydrolase: AAX09_05775.

Modules complete in this genome
Serine biosynthesis, glycerate-3P => serine (M00020)
